Pathway: RNA polymerase - Pseudochrobactrum sp. XF203
KEGG pathway psxf03020
Organism: Pseudochrobactrum sp. XF203 (Prokaryotes > Bacteria > Alphaproteobacteria > Pseudochrobactrum)
The steps and any description are KEGG's general ones. This genome's genes are matched to them by orthology.
Class: Genetic Information Processing > Transcription

Genes:
* rpoB (LDL70_09210): (GenBank) DNA-directed RNA polymerase subunit beta [K03043; EC 2.7.7.6]
* rpoC (LDL70_09205): (GenBank) DNA-directed RNA polymerase subunit beta' [K03046; EC 2.7.7.6]
* LDL70_09050: DNA-directed RNA polymerase subunit alpha [K03040; EC 2.7.7.6]
* rpoZ (LDL70_04375): (GenBank) DNA-directed RNA polymerase subunit omega [K03060; EC 2.7.7.6]
